# Phytohormone action > brassinosteroid

Organism: Pisum sativum
Source: MapMan bin assignment (PLAZA 5.0)

Phytohormone action > brassinosteroid > biosynthesis (13):
- Psat4g092320
- Psat5g128080
- Psat2g033480
- Psat1g034560
- Psat2g160280
- Psat4g189640
- Psat1g066240
- Psat4g097000
- Psat3g204200
- Psat4g192800
- Psat1g036080
- Psat0s1978g0160
- Psat2g156640

Phytohormone action > brassinosteroid > perception and signal transduction (25):
Psat0s1858g0040, Psat1g196600, Psat1g218080, Psat1g218160, Psat2g001560, Psat2g161520, Psat3g109960, Psat4g078520, Psat4g155160, Psat5g017520, Psat5g231080, Psat5g234440, Psat5g235320, Psat5g239320, Psat5g250520, Psat5g261000, Psat6g006960, Psat6g012120, Psat6g168520, Psat6g188560, Psat7g033560, Psat7g085640, Psat7g204720, Psat7g212040, Psat7g240280

Phytohormone action > brassinosteroid > conjugation and degradation (4):
- Psat0s2273g0120
- Psat0s2711g0160
- Psat4g118600
- Psat6g145680

Identifier: 11.3
Parent bin: Phytohormone action
Child terms with annotated genes: Phytohormone action > brassinosteroid > biosynthesis (13); Phytohormone action > brassinosteroid > perception and signal transduction (25); Phytohormone action > brassinosteroid > conjugation and degradation (4)
